Vesicle trafficking > endocytic trafficking > ESCRT-mediated sorting > ESCRT-III complex
Setaria italica, MapMan bin assignment (PLAZA 5.0)

Identifier: 22.4.1.3
Parent bin: Vesicle trafficking > endocytic trafficking > ESCRT-mediated sorting
Child terms with annotated genes: Vesicle trafficking > endocytic trafficking > ESCRT-mediated sorting > ESCRT-III complex > component VPS20 (1); Vesicle trafficking > endocytic trafficking > ESCRT-mediated sorting > ESCRT-III complex > component VPS32/SNF7 (3); Vesicle trafficking > endocytic trafficking > ESCRT-mediated sorting > ESCRT-III complex > component VPS2/CHMP2 (4); Vesicle trafficking > endocytic trafficking > ESCRT-mediated sorting > ESCRT-III complex > component VPS24 (2); Vesicle trafficking > endocytic trafficking > ESCRT-mediated sorting > ESCRT-III complex > associated component VPS46/CHMP1 (1); Vesicle trafficking > endocytic trafficking > ESCRT-mediated sorting > ESCRT-III complex > associated component VPS60 (2); Vesicle trafficking > endocytic trafficking > ESCRT-mediated sorting > ESCRT-III complex > associated component FREE1 (2); Vesicle trafficking > endocytic trafficking > ESCRT-mediated sorting > ESCRT-III complex > regulatory component PROS (1)

Vesicle trafficking > endocytic trafficking > ESCRT-mediated sorting > ESCRT-III complex > component VPS20 (1):
Seita.1G219300

Vesicle trafficking > endocytic trafficking > ESCRT-mediated sorting > ESCRT-III complex > component VPS32/SNF7 (3):
Seita.8G009200, Seita.5G226800, Seita.4G220300

Vesicle trafficking > endocytic trafficking > ESCRT-mediated sorting > ESCRT-III complex > component VPS2/CHMP2 (4):
Seita.2G091300, Seita.9G159700, Seita.9G223700, Seita.8G248400

Vesicle trafficking > endocytic trafficking > ESCRT-mediated sorting > ESCRT-III complex > component VPS24 (2):
Seita.2G313000, Seita.2G314500

Vesicle trafficking > endocytic trafficking > ESCRT-mediated sorting > ESCRT-III complex > associated component VPS46/CHMP1 (1):
Seita.4G202400

Vesicle trafficking > endocytic trafficking > ESCRT-mediated sorting > ESCRT-III complex > associated component VPS60 (2):
- Seita.3G115200
- Seita.5G067900

Vesicle trafficking > endocytic trafficking > ESCRT-mediated sorting > ESCRT-III complex > associated component FREE1 (2):
Seita.2G363000 Seita.4G283000

Vesicle trafficking > endocytic trafficking > ESCRT-mediated sorting > ESCRT-III complex > regulatory component PROS (1):
Seita.6G062800
